Alanine and Aspartate Metabolism in Corynebacterium resistens DSM 45100
Subsystem of EMBL GEMs Corynebacterium resistens DSM 45100, a genome-scale metabolic model of Corynebacterium resistens DSM 45100. It holds 8 reactions and 7 genes.
The model file names no subsystems; reactions are grouped by the subsystem or pathway that their identifiers have in BiGG, VMH, KEGG or MetaCyc, so a group may be only a fragment of its pathway.

1. Alanine racemase, EC 5.1.1.1
   L-Alanine <=> D-Alanine  (cytosol)
   Genes: WP_013889163.1

2. L-alanine transaminase, EC 2.6.1.2
   2-Oxoglutarate + L-Alanine <=> L-Glutamate + Pyruvate  (cytosol)
   Genes: WP_013888833.1

3. Aspartate transaminase, EC 2.6.1.1
   2-Oxoglutarate + L-Aspartate <=> L-Glutamate + Oxaloacetate  (cytosol)
   Genes: WP_013887468.1 or WP_013888833.1

4. E L-alanine-alpha-keto acid aminotransferase, EC 2.6.1.12
   L-Alanine + Oxaloacetate <=> L-Aspartate + Pyruvate  (cytosol)
   Genes: WP_013888595.1

5. Asparagine synthase (glutamine-hydrolysing), EC 6.3.5.4
   L-Aspartate + ATP + L-Glutamine + H2O => AMP + L-Asparagine + L-Glutamate + H+ + Diphosphate  (cytosol)
   Genes: WP_013888130.1

6. L-asparaginase, EC 3.5.1.38
   L-Asparagine + H2O => L-Aspartate + Ammonium  (cytosol)
   Genes: WP_013888180.1

7. L-aspartase, EC 4.3.1.1
   L-Aspartate => Fumarate + Ammonium  (cytosol)
   Genes: WP_013888402.1

8. L-asparaginase, EC 3.5.1.38
   L-Asparagine + H2O => L-Aspartate + Ammonium  (periplasm)

Genes: WP_013889163.1, WP_013888833.1, WP_013888180.1, WP_013888130.1, WP_013888402.1, WP_013887468.1, WP_013888595.1